A KEGG organism pathway
Organism: Roseitalea porphyridii (Prokaryotes > Bacteria > Alphaproteobacteria > Roseitalea)
Projected from a reference pathway through KEGG orthologs, so not all of it need apply to this organism.

Reaction sequence 1:
(1) Tetrahydrofolate <=> 5,10-Methylenetetrahydrofolate. 5,10-Methylenetetrahydrofolate + Glycine + H2O <=> Tetrahydrofolate + L-Serine (R00945, EC 2.1.2.1). Catalysed by glycine hydroxymethyltransferase: E0E05_06955.
(2) 5,10-Methylenetetrahydrofolate <=> 5,10-Methenyltetrahydrofolate. 5,10-Methylenetetrahydrofolate + NADP+ <=> 5,10-Methenyltetrahydrofolate + NADPH (R01220, EC 1.5.1.5). Catalysed by methylenetetrahydrofolate dehydrogenase (NADP+) / methenyltetrahydrofolate cyclohydrolase: folD (E0E05_02620).
(3) 5,10-Methenyltetrahydrofolate <=> 10-Formyltetrahydrofolate. 5,10-Methenyltetrahydrofolate + H2O <=> 10-Formyltetrahydrofolate + H+ (R01655, EC 3.5.4.9). Catalysed by methylenetetrahydrofolate dehydrogenase (NADP+) / methenyltetrahydrofolate cyclohydrolase: folD.
(4) 10-Formyltetrahydrofolate <=> Tetrahydrofolate. Tetrahydrofolate + Formate + ATP <=> ADP + Orthophosphate + 10-Formyltetrahydrofolate (R00943, EC 6.3.4.3). Catalysed by formate--tetrahydrofolate ligase: E0E05_13955.

Further reactions:
5-Methyltetrahydrofolate <=> Tetrahydrofolate. 5-Methyltetrahydrofolate + L-Homocysteine <=> Tetrahydrofolate + L-Methionine (R00946, EC 2.1.1.13). Catalysed by 5-methyltetrahydrofolate--homocysteine methyltransferase: bmt (E0E05_04445), E0E05_12620.
Tetrahydrofolate <=> 5,10-Methylenetetrahydrofolate. [Protein]-S8-aminomethyldihydrolipoyllysine + Tetrahydrofolate <=> Dihydrolipoylprotein + 5,10-Methylenetetrahydrofolate + Ammonia (R04125, EC 2.1.2.10). Catalysed by glycine cleavage system T protein (aminomethyltransferase): gcvT (E0E05_11015).
5,10-Methylenetetrahydrofolate <=> Dihydrofolate. dUMP + 5,10-Methylenetetrahydrofolate <=> Dihydrofolate + dTMP (R02101, EC 2.1.1.45). Catalysed by thymidylate synthase: E0E05_13070.
Dihydrofolate <=> Tetrahydrofolate. Tetrahydrofolate + NAD+ <=> Dihydrofolate + NADH + H+ (R00936, EC 1.5.1.3). Catalysed by dihydrofolate reductase: E0E05_13060.
Dihydrofolate <=> Tetrahydrofolate. Tetrahydrofolate + NADP+ <=> Dihydrofolate + NADPH + H+ (R00939, EC 1.5.1.3). Catalysed by dihydrofolate reductase: E0E05_13060.
5,10-Methylenetetrahydrofolate => 5-Methyltetrahydrofolate. 5-Methyltetrahydrofolate + NAD+ <=> 5,10-Methylenetetrahydrofolate + NADH + H+ (R07168, EC 1.5.1.54). Catalysed by methylenetetrahydrofolate reductase (NADH): E0E05_12615, metF (E0E05_06755).
5,10-Methenyltetrahydrofolate => Folinic acid. Folinic acid <=> 5,10-Methenyltetrahydrofolate + H2O (R02300, EC 2.1.2.10). Catalysed by glycine cleavage system T protein (aminomethyltransferase): gcvT.
Folinic acid => 5,10-Methenyltetrahydrofolate. ATP + Folinic acid + H+ <=> ADP + Orthophosphate + 5,10-Methenyltetrahydrofolate (R02301, EC 6.3.3.2). Catalysed by 5-formyltetrahydrofolate cyclo-ligase: E0E05_14425.
5,10-Methenyltetrahydrofolate => Tetrahydrofolate. 5'-Phosphoribosylglycinamide + 5,10-Methenyltetrahydrofolate + H2O <=> 5'-Phosphoribosyl-N-formylglycinamide + Tetrahydrofolate (R04326, EC 2.1.2.2). Catalysed by phosphoribosylglycinamide formyltransferase 1: E0E05_06675.
10-Formyltetrahydrofolate => Tetrahydrofolate. 10-Formyltetrahydrofolate + H2O <=> Formate + Tetrahydrofolate (R00944, EC 3.5.1.10). Catalysed by formyltetrahydrofolate deformylase: purU (E0E05_15085).
10-Formyltetrahydrofolate => Tetrahydrofolate. L-Methionyl-tRNA + 10-Formyltetrahydrofolate <=> Tetrahydrofolate + N-Formylmethionyl-tRNA (R03940, EC 2.1.2.9). Catalysed by methionyl-tRNA formyltransferase: E0E05_03455.
10-Formyltetrahydrofolate <=> Tetrahydrofolate. 10-Formyltetrahydrofolate + 5'-Phosphoribosylglycinamide <=> Tetrahydrofolate + 5'-Phosphoribosyl-N-formylglycinamide (R04325, EC 2.1.2.2). Catalysed by phosphoribosylglycinamide formyltransferase 1: E0E05_06675.
10-Formyltetrahydrofolate <=> Tetrahydrofolate. 10-Formyltetrahydrofolate + 1-(5'-Phosphoribosyl)-5-amino-4-imidazolecarboxamide <=> Tetrahydrofolate + 1-(5'-Phosphoribosyl)-5-formamido-4-imidazolecarboxamide (R04560, EC 2.1.2.3). Catalysed by phosphoribosylaminoimidazolecarboxamide formyltransferase / IMP cyclohydrolase: purH (E0E05_17135).
Folate => Tetrahydrofolate. Tetrahydrofolate + 2 NAD+ <=> Folate + 2 NADH + 2 H+ (R00937, EC 1.5.1.3). Catalysed by dihydrofolate reductase: E0E05_13060.
Folate => Tetrahydrofolate. Tetrahydrofolate + 2 NADP+ <=> Folate + 2 NADPH + 2 H+ (R00940, EC 1.5.1.3). Catalysed by dihydrofolate reductase: E0E05_13060.
Folate <=> Dihydrofolate. Dihydrofolate + NAD+ <=> Folate + NADH + H+ (R02235, EC 1.5.1.3). Catalysed by dihydrofolate reductase: E0E05_13060.
Folate <=> Dihydrofolate. Dihydrofolate + NADP+ <=> Folate + NADPH + H+ (R02236, EC 1.5.1.3). Catalysed by dihydrofolate reductase: E0E05_13060.

Name of this pathway: One carbon pool by folate - Roseitalea porphyridii
KEGG pathway rpod00670
Class: Metabolism > Metabolism of cofactors and vitamins

Modules complete in this genome:
C1-unit interconversion, prokaryotes (M00140)
Betaine biosynthesis, choline => betaine (M00555)
Glycine cleavage system (M00621)
